EMBL GEMs Avibacterium paragallinarum JF4211: Reactions with no subsystem
Organism: Avibacterium paragallinarum JF4211
8 reactions and 7 genes.

1. Flavodoxin reductase (NADPH), EC 1.19.1.1, 1.19.1.
   H+ + NADPH + Flavodoxin (oxidized) - obsolete → NADP+ + Flavodoxin (reduced) - obsolete  (cytosol)

2. Glutaredoxin reductase, EC 1.8.4.2
   Glutaredoxin (oxidized) + 2 Reduced glutathione → Glutaredoxin (reduced) + Oxidized glutathione  (cytosol)
   Genes: WP_017806420.1 or WP_017806570.1 or HBL79_RS09905 or WP_026138552.1

3. SCYSSL
   2 Reduced glutathione + S-Sulfo-L-cysteine ⇌ L-Cysteine + Oxidized glutathione + H+ + Sulfite  (cytosol)

4. O succinylhomoserine lyase  L cysteine
   L-Cysteine + O-Succinyl-L-homoserine → H+ + Succinate + L Cystathionine  (cytosol)
   Genes: WP_035695657.1

5. Cystathionine b lyase
   H2O + L Cystathionine → L-Homocysteine + Ammonium + Pyruvate  (cytosol)

6. Biomass reaction
   0.000215957 10-Formyltetrahydrofolate + 0.497466 L-Alanine + 0.000215957 S-Adenosyl-L-methionine + 0.286451 L-Arginine + 0.233442 L-Asparagine + 0.233442 L-Aspartate + 52.4155 ATP + 0.00504062 Calcium + 0.00504062 Chloride + 0.000557809 CoA + 9.68419e-05 Co2+ + 0.129292 CTP + 0.000686609 Cu2+ + 0.0886878 L-Cysteine + 0.0253397 DATP + 0.0261638 DCTP + 0.0261638 DGTP + 0.0253397 DTTP + 0.000215957 FAD + 0.00650293 Fe2+ + 0.00756142 Fe3+ + 0.254849 L-Glutamine + 0.254849 L-Glutamate + 0.59329 Glycine + 0.208303 GTP + 47.0666 H2O + 0.0917461 L-Histidine + 0.281354 L-Isoleucine + 0.189029 Potassium + 0.436303 L-Leucine + 0.332324 L-Lysine + 0.148832 L-Methionine + 0.00840103 Magnesium + 0.000215957 5,10-Methylenetetrahydrofolate + 0.000669178 Mn2+ + 9.68419e-05 Menaquinol 8 + 0.00177318 NAD+ + 0.000432883 NADP+ + 0.179414 L-Phenylalanine + 0.214074 L-Proline + 0.000215957 Pyridoxal 5'-phosphate + 0.000215957 Riboflavin + 0.208977 L-Serine + 0.004201 Sulfate + 0.000215957 5,6,7,8-Tetrahydrofolate + 0.000215957 Thiamine diphosphate + 0.245675 L-Threonine + 0.0550478 L-Tryptophan + 0.133541 L-Tyrosine + 0.0968419 Undecaprenyl-diphospho-N-acetylmuramoyl-(N-acetylglucosamine)-L-ala-D-glu-meso-2,6-diaminopimeloyl-D-ala-D-ala + 0.139553 UTP + 0.409798 L-Valine + 0.000330231 Zinc → 52.2462 ADP + 52.2462 H+ + 52.242 Phosphate + 0.749462 Diphosphate  (cytosol)

7. Acetohydroxy acid isomeroreductase, EC 1.1.1.86
   (S)-2-Acetolactate + H+ + NADPH → (R)-2,3-Dihydroxy-3-methylbutanoate + NADP+  (cytosol)
   Genes: WP_017806321.1

8. Phosphoglycerate mutase, EC 5.4.2.12
   3-Phospho-D-glycerate ⇌ D-Glycerate 2-phosphate  (cytosol)
   Genes: WP_017806594.1

Genes: WP_017806420.1, WP_017806570.1, HBL79_RS09905, WP_026138552.1, WP_017806321.1, WP_017806594.1, WP_035695657.1